Glutathione metabolism in Rheinheimera tangshanensis

Class: Sulfur metabolism. Proteins placed by automatic annotation (unreviewed entries).

Member: glutathione gamma-glutamate hydrolase (EC 3.4.19.13); gamma-glutamyltransferase (EC 2.3.2.2). Genes: ggt (FU839_18005, A0A5C8LK19), ggt (FU839_05210, A0A5C8LZL7), ggt (FU839_06380, A0A5C8M005)
  an S-substituted glutathione + H2O = an S-substituted L-cysteinylglycine + L-glutamate [RHEA:59468]
  an N-terminal (5-L-glutamyl)-[peptide] + an alpha-amino acid = 5-L-glutamyl amino acid + an N-terminal L-alpha-aminoacyl-[peptide] [RHEA:23904]
  glutathione + H2O = L-cysteinylglycine + L-glutamate [RHEA:28807]
Member: glutathione gamma-glutamate hydrolase (EC 3.4.19.13); gamma-glutamyltransferase (EC 2.3.2.2). Genes: ggt (FU839_13950, A0A5C8LUY2)
  an S-substituted glutathione + H2O = an S-substituted L-cysteinylglycine + L-glutamate [RHEA:59468]
  glutathione + H2O = L-cysteinylglycine + L-glutamate [RHEA:28807]
  an N-terminal (5-L-glutamyl)-[peptide] + an alpha-amino acid = 5-L-glutamyl amino acid + an N-terminal L-alpha-aminoacyl-[peptide] [RHEA:23904]
